# Solute transport > channels > MIP family

Organism: Medicago truncatula
Source: MapMan bin assignment (PLAZA 5.0)

Solute transport > channels > MIP family > Nodulin-26-like intrinsic protein (NIP) (17):
- Medtr4g006630
- Medtr4g084880
- Medtr2g017590
- Medtr2g017570
- Medtr1g070385
- Medtr4g006730
- Medtr2g017610
- Medtr3g008920
- Medtr2g104940
- Medtr2g017660
- Medtr8g087710
- Medtr1g097840
- Medtr8g087720
- Medtr7g010650
- Medtr2g017620
- Medtr5g063930
- Medtr5g079570

Solute transport > channels > MIP family > plasma membrane intrinsic protein (PIP) (10):
Medtr2g094270 Medtr3g070210 Medtr1g095070 Medtr7g101190 Medtr8g098375 Medtr5g010150 Medtr3g118010 Medtr4g059390 Medtr5g082070 Medtr4g415300

Solute transport > channels > MIP family > tonoplast intrinsic protein (TIP) (12):
- Medtr2g060360
- Medtr1g077540
- Medtr5g012810
- Medtr6g069040
- Medtr2g101370
- Medtr1g006490
- Medtr4g063090
- Medtr8g013680
- Medtr7g103030
- Medtr7g023350
- Medtr1g115405
- Medtr1g006590

Solute transport > channels > MIP family > small basic intrinsic protein (SIP) (4):
Medtr4g049340, Medtr6g033010, Medtr7g085070, Medtr7g088310

Solute transport > channels > MIP family > X-intrinsic protein (XIP) (2):
Medtr4g075590 Medtr4g075570

Identifier: 24.3.1
Parent bin: Solute transport > channels
Child terms with annotated genes: Solute transport > channels > MIP family > Nodulin-26-like intrinsic protein (NIP) (17); Solute transport > channels > MIP family > plasma membrane intrinsic protein (PIP) (10); Solute transport > channels > MIP family > tonoplast intrinsic protein (TIP) (12); Solute transport > channels > MIP family > small basic intrinsic protein (SIP) (4); Solute transport > channels > MIP family > X-intrinsic protein (XIP) (2)
